S-adenosyl-L-methionine biosynthesis in Serratia ficaria

Class: Amino-acid biosynthesis. Proteins placed by automatic annotation (unreviewed entries).

Sub-pathway: S-adenosyl-L-methionine from L-methionine
Step 1 of 1: methionine adenosyltransferase (EC 2.5.1.6). Genes: metK (SAMEA4384070_04094, A0A240CCK4)
  L-methionine + ATP + H2O = S-adenosyl-L-methionine + phosphate + diphosphate [RHEA:21080]
